Protein ubiquitination in Paramecium tetraurelia

Class: Protein modification. Proteins placed by automatic annotation (unreviewed entries).

Other members. Genes: GSPATT00004249001 (A0BC88), GSPATT00028431001 (A0BFS9), GSPATT00028647001 (A0BGE5), GSPATT00028772001 (A0BGS0), GSPATT00028775001 (A0BGS3), GSPATT00029687001 (A0BKI9), GSPATT00005066001 (A0BP50), GSPATT00031221001 (A0BR25), GSPATT00033170001 (A0BXQ0), GSPATT00033569001 (A0BYU9), GSPATT00034176001 (A0C1N2), GSPATT00034627001 (A0C2Y2), GSPATT00035392001 (A0C646), GSPATT00035572001 (A0C6M6), GSPATT00035771001 (A0C774), GSPATT00035796001 (A0C799), GSPATT00035810001 (A0C7B3), GSPATT00036040001 (A0C7Z2), GSPATT00036920001 (A0CBH0), GSPATT00007107001 (A0CDM9), GSPATT00038519001 (A0CI00), GSPATT00007733001 (A0CII1), GSPATT00007944001 (A0CKT1), GSPATT00008424001 (A0CMC8), GSPATT00010311001 (A0CTG0), GSPATT00010919001 (A0CVD4), GSPATT00012991001 (A0D389), GSPATT00013109001 (A0D3K4), GSPATT00013258001 (A0D426), GSPATT00013267001 (A0D435), GSPATT00015912001 (A0DDD6), GSPATT00016560001 (A0DFD0), GSPATT00002059001 (A0DFW4), GSPATT00002099001 (A0DG04), GSPATT00016901001 (A0DHJ7), GSPATT00017419001 (A0DJ45), GSPATT00017523001 (A0DJG2), GSPATT00017831001 (A0DKD5), GSPATT00018031001 (A0DKZ7), GSPATT00018248001 (A0DLL3), GSPATT00020714001 (A0DVJ4), GSPATT00021155001 (A0DWU5), GSPATT00021473001 (A0DXT2), GSPATT00021971001 (A0E0I6), GSPATT00022112001 (A0E0X7), GSPATT00022722001 (A0E2N3), GSPATT00004123001 (A0ED87), GSPATT00026051001 (A0EEI8), GSPATT00026234001 (A0EF20), GSPATT00026838001 (A0EGS3), GSPATT00026842001 (A0EGS7), GSPATT00027451001 (A0EII1)
